MapMan bin: Protein biosynthesis > mRNA quality control > Exon Junction complex (EJC) > peripheral components > component ACINUS
Species: Allium sativum
Database: MapMan bin assignment (PLAZA 5.0)
Identifier: 17.3.1.2.4
Parent bin: Protein biosynthesis > mRNA quality control > Exon Junction complex (EJC) > peripheral components

Genes assigned to this bin (1):
- Asa4G00663
